Isopentenyl diphosphate biosynthesis via DXP pathway in Dyadobacter psychrotolerans

Class: Isoprenoid biosynthesis. Proteins placed by automatic annotation (unreviewed entries).

Sub-pathway: isopentenyl diphosphate from 1-deoxy-D-xylulose 5-phosphate
Step 1 of 6: 1-deoxy-D-xylulose-5-phosphate reductoisomerase (EC 1.1.1.267). Genes: dxr (E0F88_18735, A0A4R5DIZ0)
  2-C-methyl-D-erythritol 4-phosphate + NADP(+) = 1-deoxy-D-xylulose 5-phosphate + NADPH + H(+) [RHEA:13717]
Step 2 of 6: 2-C-methyl-D-erythritol 4-phosphate cytidylyltransferase (EC 2.7.7.60). Genes: ispD (E0F88_20440, A0A4R5DFI3)
  2-C-methyl-D-erythritol 4-phosphate + CTP + H(+) = 4-CDP-2-C-methyl-D-erythritol + diphosphate [RHEA:13429]
Step 3 of 6: 4-(cytidine 5'-diphospho)-2-C-methyl-D-erythritol kinase (EC 2.7.1.148). Genes: ispE (E0F88_17505, A0A4R5DI09)
  4-CDP-2-C-methyl-D-erythritol + ATP = 4-CDP-2-C-methyl-D-erythritol 2-phosphate + ADP + H(+) [RHEA:18437]
Step 4 of 6: 2-C-methyl-D-erythritol 2,4-cyclodiphosphate synthase (EC 4.6.1.12). Genes: ispF (E0F88_10935, A0A4R5DVX5)
  4-CDP-2-C-methyl-D-erythritol 2-phosphate = 2-C-methyl-D-erythritol 2,4-cyclic diphosphate + CMP [RHEA:23864]
Step 5 of 6: (E)-4-hydroxy-3-methylbut-2-enyl-diphosphate synthase (flavodoxin) (EC 1.17.7.3); (E)-4-hydroxy-3-methylbut-2-enyl-diphosphate synthase (ferredoxin) (EC 1.17.7.1). Genes: ispG (E0F88_13610, A0A4R5DMM3)
  (2E)-4-hydroxy-3-methylbut-2-enyl diphosphate + oxidized [flavodoxin] + H2O + 2 H(+) = 2-C-methyl-D-erythritol 2,4-cyclic diphosphate + reduced [flavodoxin] [RHEA:43604]
  (2E)-4-hydroxy-3-methylbut-2-enyl diphosphate + 2 oxidized [2Fe-2S]-[ferredoxin] + H2O = 2-C-methyl-D-erythritol 2,4-cyclic diphosphate + 2 reduced [2Fe-2S]-[ferredoxin] + H(+) [RHEA:26119]
